Chorismate biosynthesis in Paroceanicella profunda

Class: Metabolic intermediate biosynthesis. Proteins placed by automatic annotation (unreviewed entries).

Sub-pathway: chorismate from D-erythrose 4-phosphate and phosphoenolpyruvate
Step 2 of 7: 3-dehydroquinate synthase (EC 4.2.3.4). Genes: aroB (FDP22_14635, A0A5B8G1F9)
  7-phospho-2-dehydro-3-deoxy-D-arabino-heptonate = 3-dehydroquinate + phosphate [RHEA:21968]
Step 3 of 7: 3-dehydroquinate dehydratase (EC 4.2.1.10). Genes: aroQ (FDP22_07470, A0A5B8FYD2), aroQ (FDP22_22130, A0A5B8G0A5)
  3-dehydroquinate = 3-dehydroshikimate + H2O [RHEA:21096]
Step 4 of 7: shikimate dehydrogenase (NADP(+)) (EC 1.1.1.25). Genes: aroE (FDP22_05585, A0A5B8FYP7)
  shikimate + NADP(+) = 3-dehydroshikimate + NADPH + H(+) [RHEA:17737]
Step 5 of 7: shikimate kinase (EC 2.7.1.71). Genes: aroK (FDP22_14640, A0A5B8G2R4)
  shikimate + ATP = 3-phosphoshikimate + ADP + H(+) [RHEA:13121]
Step 6 of 7: 3-phosphoshikimate 1-carboxyvinyltransferase (EC 2.5.1.19). Genes: aroA (FDP22_07150, A0A5B8FYG0)
  3-phosphoshikimate + phosphoenolpyruvate = 5-O-(1-carboxyvinyl)-3-phosphoshikimate + phosphate [RHEA:21256]
Step 7 of 7: chorismate synthase (EC 4.2.3.5). Genes: aroC (FDP22_10085, A0A5B8G0Z0)
  5-O-(1-carboxyvinyl)-3-phosphoshikimate = chorismate + phosphate [RHEA:21020]
